Glycerophospholipid metabolism in Medicago truncatula
Subsystem of Path2Models BMID000000140520, a genome-scale metabolic model of Medicago truncatula. It holds 37 reactions and 46 genes.
The model assigns no subsystems; reactions are grouped by the KEGG pathway of their KEGG reaction, so a group may be only a fragment of its pathway. Arrows are two-way because the pipeline did not curate directions.

1. CDP-diacylglycerol:myo-inositol 3-phosphatidyltransferase, EC 2.7.8.11
   H(+) + CMP + a 1-phosphatidyl-1D-myo-inositol <=> myo-inositol + a CDP-diacylglycerol  (intracellular)
   Genes: MTR_4g073020

2. CTP:phosphatidate cytidyltransferase, EC 2.7.7.41
   H(+) + diphosphate(3-) + a CDP-diacylglycerol <=> H(+) + a 1,2-diacylglycerol-3-phosphate + CTP(3-)  (intracellular)
   Genes: MTR_2g025550 or MTR_5g093840

3. 1,2-diacyl-sn-glycerol 3-phosphate phosphohydrolase, EC 3.1.3.4, 3.1.3.81
   1,2-diacyl-sn-glycerol + phosphate <=> a 1,2-diacylglycerol-3-phosphate + H2O  (intracellular)
   Genes: MTR_1g019740 or MTR_3g101590 or MTR_7g100370 or MTR_8g094940

4. acyl-CoA:1-acyl-sn-glycerol-3-phosphate 2-O-acyltransferase, EC 2.3.1.51
   a 1,2-diacylglycerol-3-phosphate + CoA <=> 1-acyl-sn-glycerol 3-phosphate + acyl-CoA  (intracellular)
   Genes: MTR_1g087300 or MTR_5g043620 or MTR_7g092280

5. acyl-CoA:sn-glycerol-3-phosphate 1-O-acyltransferase, EC 2.3.1.15
   CoA + 1-acyl-sn-glycerol 3-phosphate <=> acyl-CoA + sn-glycerol 3-phosphate(2-)  (intracellular)
   Genes: MTR_1g086650 or MTR_4g127910 or MTR_5g029230 or MTR_5g061520 or MTR_5g080360 or MTR_5g091660 or MTR_7g067380 or MTR_8g030620

6. Acyl-CoA:1-acyl-sn-glycero-3-phosphocholine O-acyltransferase, EC 2.3.1.23, 2.3.1.51
   a 1,2-diacyl-sn-glycero-3-phosphocholine + CoA <=> acyl-CoA + 1-acylglycerophosphocholine  (intracellular)
   Genes: MTR_7g104580

7. Phosphatidylcholine 2-acylhydrolase, EC 3.1.1.4
   H(+) + fatty acid anion + 1-acylglycerophosphocholine <=> H(+) + a 1,2-diacyl-sn-glycero-3-phosphocholine + H2O  (intracellular)
   Genes: MTR_1g087300 or MTR_6g092790

8. Phosphatidylcholine cholinephosphohydrolase, EC 3.1.4.3
   H(+) + choline phosphate + 1,2-diacyl-sn-glycerol <=> a 1,2-diacyl-sn-glycero-3-phosphocholine + H2O  (intracellular)
   Genes: MTR_3g099120

9. Phosphatidylcholine 1-acylhydrolase, EC 3.1.1.32
   H(+) + 2-acylglycerophosphocholine + fatty acid anion <=> H(+) + a 1,2-diacyl-sn-glycero-3-phosphocholine + H2O  (intracellular)
   Genes: MTR_7g081620

10. Phosphatidylcholine phosphatidohydrolase, EC 3.1.4.4
   H(+) + a 1,2-diacylglycerol-3-phosphate + choline <=> a 1,2-diacyl-sn-glycero-3-phosphocholine + H2O  (intracellular)
   Genes: MTR_1g083620 or MTR_2g100250 or MTR_2g103730 or MTR_3g105980 or MTR_3g114840 or MTR_5g023050 or MTR_7g075910 or MTR_8g088690

11. acyl-CoA:1-acyl-sn-glycero-3-phosphoinositol O-acyltransferase, EC 2.3.1.-, 2.3.1.51
   CoA + a 1-phosphatidyl-1D-myo-inositol <=> acyl-CoA + 1-acylglycerophosphoinositol  (intracellular)
   Genes: MTR_7g092280

12. R09037, EC 2.3.1.-
   CoA + a cardiolipin <=> a monolysocardiolipin + acyl-CoA  (intracellular)
   Genes: MTR_7g112680 or MTR_8g072400

13. acyl-CoA:1-acyl-sn-glycero-3-phosphoglycerol O-acyltransferase, EC 2.3.1.-, 2.3.1.51
   CoA + sn-glycerol 3-phosphate(2-) <=> acyl-CoA + 1-acyl-sn-glycero-3-phosphoglycerol  (intracellular)
   Genes: MTR_7g104580

14. Phosphatidylglycerol cholinephosphohydrolase, EC 3.1.4.3
   H2O + sn-glycerol 3-phosphate(2-) <=> H(+) + 1,2-diacyl-sn-glycerol + sn-glycerol 3-phosphate(2-)  (intracellular)
   Genes: MTR_3g099120

15. ATP:1,2-diacylglycerol 3-phosphotransferase, EC 2.7.1.107
   H(+) + a 1,2-diacylglycerol-3-phosphate + ADP <=> ATP + 1,2-diacyl-sn-glycerol  (intracellular)
   Genes: MTR_8g094940 or MTR_1g019740 or MTR_3g101590 or MTR_7g100370

16. Phosphatidylethanolamine ethanolaminephosphohydrolase, EC 3.1.4.3
   H2O + sn-glycero-3-phosphoethanolamine zwitterion <=> phosphoethanolamine + 1,2-diacyl-sn-glycerol  (intracellular)
   Genes: MTR_3g099120

17. CDPethanolamine:1,2-diacylglycerol ethanolaminephosphotransferase, EC 2.7.8.1
   H(+) + CMP + sn-glycero-3-phosphoethanolamine zwitterion <=> CDP-ethanolamine(1-) + 1,2-diacyl-sn-glycerol  (intracellular)
   Genes: MTR_3g009730

18. CTP:1,2-diacyl-sn-glycerol 3-phosphotransferase, EC 2.7.1.174
   H(+) + a 1,2-diacylglycerol-3-phosphate + CDP <=> 1,2-diacyl-sn-glycerol + CTP(3-)  (intracellular)
   Genes: MTR_1g019740 or MTR_3g101590 or MTR_7g100370 or MTR_8g094940

19. CTP:ethanolamine-phosphate cytidylyltransferase, EC 2.7.7.14
   H(+) + diphosphate(3-) + CDP-ethanolamine(1-) <=> H(+) + phosphoethanolamine + CTP(3-)  (intracellular)
   Genes: MTR_7g074620 or MTR_8g101470

20. ATP:ethanolamine O-phosphotransferase, EC 2.7.1.82
   H(+) + phosphoethanolamine + ADP <=> ethanolamine + ATP  (intracellular)
   Genes: MTR_8g041330

21. Phosphatidylethanolamine phosphatidohydrolase, EC 3.1.4.4
   H2O + sn-glycero-3-phosphoethanolamine zwitterion <=> a 1,2-diacylglycerol-3-phosphate + ethanolamine  (intracellular)
   Genes: MTR_1g083620 or MTR_2g100250 or MTR_2g103730 or MTR_3g105980 or MTR_3g114840 or MTR_5g023050 or MTR_7g075910 or MTR_8g088690

22. L-1-phosphatidylethanolamine:L-serine phosphatidyltransferase, EC 2.7.8.29
   ethanolamine + 3-sn-phosphatidyl-L-serine <=> sn-glycero-3-phosphoethanolamine zwitterion + L-serine  (intracellular)
   Genes: MTR_2g008190 or MTR_5g012880

23. Phosphatidylethanolamine 2-acylhydrolase, EC 3.1.1.4
   H2O + sn-glycero-3-phosphoethanolamine zwitterion <=> H(+) + fatty acid anion + 1-acyl-sn-glycero-3-phosphoethanolamine  (intracellular)
   Genes: MTR_1g087300 or MTR_6g092790

24. Phosphatidylserine 1-acylhydrolase, EC 3.1.1.32
   H2O + 3-sn-phosphatidyl-L-serine <=> 2-acyl-sn-glycero-3-phosphoserine + fatty acid anion  (intracellular)
   Genes: MTR_7g081620

25. Phosphatidylethanolamine 1-acylhydrolase, EC 3.1.1.32
   H2O + sn-glycero-3-phosphoethanolamine zwitterion <=> H(+) + fatty acid anion + 2-acyl-sn-glycero-3-phosphoethanolamine  (intracellular)
   Genes: MTR_7g081620

26. L-2-Lysophosphatidylethanolamine aldehydohydrolase, EC 3.1.1.5
   H2O + 2-acyl-sn-glycero-3-phosphoethanolamine <=> sn-glycero-3-phosphoethanolamine zwitterion + fatty acid anion  (intracellular)
   Genes: MTR_2g103140 or MTR_3g107630

27. R02744, EC 3.1.1.5
   H2O + 2-acylglycerophosphocholine <=> H(+) + L-alpha-glycerophosphocholine + fatty acid anion  (intracellular)
   Genes: MTR_2g103140 or MTR_3g107630

28. Phsophatidyl-L-serine carboxy-lyase, EC 4.1.1.65
   H(+) + 3-sn-phosphatidyl-L-serine <=> CO(2) + sn-glycero-3-phosphoethanolamine zwitterion  (intracellular)
   Genes: MTR_2g008190 or MTR_5g012880

29. S-Adenosyl-L-methionine:ethanolamine-phosphate N-methyltransferase, EC 2.1.1.103
   H(+) + N-methylethanolaminium phosphate(1-) + S-adenosyl-L-homocysteine <=> S-adenosyl-L-methionine + phosphoethanolamine  (intracellular)
   Genes: MTR_6g069600 or MTR_8g107370

30. S-Adenosyl-L-methionine:methylethanolamine phosphate N-methyltransferase, EC 2.1.1.103
   H(+) + S-adenosyl-L-homocysteine + N,N-dimethylethanolamine phosphate(1-) <=> N-methylethanolaminium phosphate(1-) + S-adenosyl-L-methionine  (intracellular)
   Genes: MTR_6g069600 or MTR_8g107370

31. S-Adenosyl-L-methionine:phosphodimethylethanolamine N-methyltransferase, EC 2.1.1.103
   H(+) + S-adenosyl-L-homocysteine + choline phosphate <=> S-adenosyl-L-methionine + N,N-dimethylethanolamine phosphate(1-)  (intracellular)
   Genes: MTR_6g069600 or MTR_8g107370

32. sn-Glycerol-3-phosphate:NAD+ 2-oxidoreductase, EC 1.1.1.261, 1.1.1.8, 1.1.1.94
   H(+) + NADH(2-) + glycerone phosphate <=> sn-glycerol 3-phosphate(2-) + NAD(+)  (intracellular)
   Genes: MTR_7g032630

33. sn-Glycerol-3-phosphate:(acceptor) 2-oxidoreductase, EC 1.1.5.3, 1.1.99.5
   H(+) + sn-glycerol 3-phosphate(2-) + FAD <=> H(+) + FADH2 + glycerone phosphate  (intracellular)
   Genes: MTR_1g050720

34. CDPglycerol phosphoglycerohydrolase, EC 3.6.1.16
   H2O + CDP-glycerol(2-) <=> 2 H(+) + CMP + sn-glycerol 3-phosphate(2-)  (intracellular)
   Genes: MTR_3g076590

35. CDP-diacylglycerol:sn-glycerol-3-phosphate 3-phosphatidyltransferase, EC 2.7.8.5
   H(+) + CMP + 3-(3-sn-phosphatidyl)-sn-glycerol 1-phosphate <=> a CDP-diacylglycerol + sn-glycerol 3-phosphate(2-)  (intracellular)
   Genes: MTR_1g116280

36. ATP:choline phosphotransferase, EC 2.7.1.32
   H(+) + choline phosphate + ADP <=> ATP + choline  (intracellular)
   Genes: MTR_8g041330

37. Phosphocholine phosphohydrolase, EC 2.7.7.15, 3.1.3.75
   H2O + choline phosphate <=> phosphate + choline  (intracellular)
   Genes: MTR_8g041330

Genes: MTR_1g019740, MTR_3g101590, MTR_7g100370, MTR_8g094940, MTR_1g087300, MTR_5g043620, MTR_7g092280, MTR_1g086650, MTR_4g127910, MTR_5g029230, MTR_5g061520, MTR_5g080360, MTR_5g091660, MTR_7g067380, MTR_8g030620, MTR_4g073020, MTR_7g104580, MTR_8g041330, MTR_7g074620, MTR_8g101470, MTR_3g099120, MTR_7g081620, MTR_6g092790, MTR_1g083620, MTR_2g100250, MTR_2g103730, MTR_3g105980, MTR_3g114840, MTR_5g023050, MTR_7g075910, MTR_8g088690, MTR_7g032630, MTR_1g050720, MTR_6g069600, MTR_8g107370, MTR_3g009730, MTR_2g103140, MTR_3g107630, MTR_2g025550, MTR_5g093840, MTR_3g076590, MTR_2g008190, MTR_5g012880, MTR_1g116280, MTR_7g112680, MTR_8g072400